Clusters of the STRING functional association network
Organism: Mediterraneibacter gnavus

Mixed, incl. Nucleotide-diphospho-sugar transferases, and Cell wall organization: CDL27_10455, CDL27_10450, CDL27_10445, CDL27_10440, CDL25_01420, CDL27_10425, rfbD, CDL27_10405, CDL27_10400, CDL27_10395, CDL18_01320, rfbC, rfbA, rfbB, CDL27_10370, CDL27_10365, GCA_900067245_00501, GCA_900067245_00502, CDL27_10360, CDL25_12205, CDL27_10345, dacA, CDL27_10335, CDL18_01380, CDL23_03955, recD2, GCA_900067245_02066, CDL27_15010, CDL20_06775, CDL18_11255, CDL27_15030, GCA_900067245_02142, CDL23_11020, CDL18_11270, CDL27_15045, CDL25_11310, CDL25_11305, CDL25_11300, CDL25_04745, CDL27_02065, CDL27_10005, CDL27_10010, CDL27_10015
Mixed, incl. Polyketide sugar unit biosynthesis, and Nucleotide-diphospho-sugar transferases: CDL25_01420, CDL27_10425, rfbD, CDL27_10405, CDL27_10400, CDL27_10395, CDL18_01320, rfbC, rfbA, rfbB, CDL27_10370, CDL27_10365, GCA_900067245_00501, GCA_900067245_00502, CDL27_10360, CDL25_12205, CDL27_10345, dacA, CDL27_10335, CDL18_01380, CDL23_03955, recD2, CDL27_15010, CDL20_06775, CDL18_11255, CDL27_15030, GCA_900067245_02142, CDL23_11020, CDL18_11270, CDL27_15045, CDL25_11310, CDL25_11305, CDL25_11300, CDL25_04745, CDL27_02065
Mixed, incl. Polyketide sugar unit biosynthesis, and Nucleotide-diphospho-sugar transferases: CDL25_01420, CDL27_10425, rfbD, CDL27_10405, CDL27_10400, CDL27_10395, CDL18_01320, rfbC, rfbA, rfbB, CDL27_10370, CDL27_10365, GCA_900067245_00501, GCA_900067245_00502, CDL27_10360, CDL25_12205, CDL27_10345, dacA, CDL27_10335, CDL18_01380, CDL23_03955, recD2
Polyketide sugar unit biosynthesis, and Glycosyltransferase 2-like: CDL25_01420, rfbD, CDL27_10405, CDL27_10400, CDL27_10395, CDL18_01320, rfbC, rfbA, rfbB, CDL27_10370
Glycosyltransferase 2-like, and ABC-2 type transporter: CDL25_01420, CDL27_10405, CDL27_10395, CDL18_01320, CDL27_10370
Mostly uncharacterized, incl. Sulfatase, and Phosphorus-oxygen lyase activity: CDL27_10365, GCA_900067245_00501, GCA_900067245_00502, CDL27_10360, CDL25_12205, CDL27_10345, dacA, CDL27_10335, CDL18_01380, CDL23_03955, recD2
Mixed, incl. Phosphorus-oxygen lyase activity, and Positive regulation of catalytic activity: CDL25_12205, CDL27_10345, dacA, CDL27_10335, CDL18_01380
Mixed, incl. Glycerolipid metabolism, and Type II CAAX prenyl endopeptidase Rce1-like: CDL27_15010, CDL20_06775, CDL18_11255, CDL27_15030, GCA_900067245_02142, CDL23_11020, CDL18_11270, CDL27_15045, CDL25_11310, CDL25_11305, CDL25_11300, CDL25_04745, CDL27_02065
Mixed, incl. Type II CAAX prenyl endopeptidase Rce1-like, and Signal transduction response regulator, C-terminal effector: CDL18_11255, GCA_900067245_02142, CDL23_11020, CDL18_11270, CDL27_15045, CDL25_11310
Mixed, incl. LytR_cpsA_psr family, and Tetrahydrofolylpolyglutamate metabolic process: CDL27_10455, CDL27_10450, CDL27_10445, CDL27_10440, CDL27_10005, CDL27_10010, CDL27_10015
Sucrose-6F-phosphate phosphohydrolase, and NodB homology domain: CDL27_15885, CDL25_04100, CDL27_15895, CDL23_10415, CDL25_04800
Mixed, incl. PD-(D/E)XK endonuclease-like domain, AddAB-type, and Positive regulation of RNA biosynthetic process: CDL25_06325, GCA_900067245_02764, CDL25_06320, addA, CDL25_06310, CDL18_04890, CDL27_09075, CDL25_06295, CDL20_03840, CDL18_04870
Mixed, incl. Putative adhesin, and SASP, alpha/beta-type superfamily: CDL18_04890, CDL27_09075, CDL25_06295, CDL20_03840, CDL18_04870
Mixed, incl. 5-3 DNA helicase activity, and Threonine/Serine exporter, ThrE: GCA_900067245_00066, GCA_900067245_00067, GCA_900067245_00068, GCA_900067245_00069, GCA_900067245_00070, CDL27_05385, CDL27_05390, CDL27_05395, CDL20_02220, CDL18_00815, CDL20_02195, CDL27_05430, CDL18_00845, GCA_900067245_02195, CDL25_10020, CDL25_10010, CDL25_10005, CDL23_01845, CDL27_02820, CDL23_09830, CDL18_10460
Mixed, incl. 5-3 DNA helicase activity, and Iron-dependent Transcriptional regulator: GCA_900067245_00066, GCA_900067245_00067, GCA_900067245_00068, GCA_900067245_00069, GCA_900067245_00070, CDL27_05385, CDL27_05390, CDL27_05395, CDL20_02220, CDL18_00815, CDL20_02195, CDL27_05430, CDL18_00845
Mixed, incl. Band 7 domain, and Uracil DNA N-glycosylase activity: CDL27_05385, CDL27_05390, CDL27_05395, CDL20_02220, CDL18_00815
5-3 DNA helicase activity, and Single-strand binding protein family: GCA_900067245_00066, GCA_900067245_00067, GCA_900067245_00068, GCA_900067245_00069, GCA_900067245_00070
Mixed, incl. Rad50/SbcC-type AAA domain, and Mre11 nuclease, N-terminal metallophosphatase domain: GCA_900067245_02195, CDL25_10020, CDL25_10010, CDL25_10005, CDL23_01845
Mixed, incl. Cation/H+ exchanger, and Chloride transport: CDL18_00750, CDL20_03225, CDL25_04125, CDL23_09695, CDL27_01450, CDL25_02840, CDL27_01440, spoVG, CDL24_03340, CDL25_06225, CDL18_04800, CDL20_03920, CDL25_06205, CDL25_06200, CDL18_04780, ligA, CDL20_03950, pepT, CDL23_02290, CDL24_05295, GCA_900067245_02802, GCA_900067245_02803, CDL20_02960, CDL23_05550, CDL24_07545
Mixed, incl. Cation/H+ exchanger, and Chloride transport: CDL18_00750, CDL25_04125, spoVG, CDL24_03340, CDL25_06225, CDL18_04800, CDL20_03920, CDL25_06205, CDL25_06200, CDL18_04780, ligA, CDL20_03950, pepT, CDL23_02290, CDL24_05295, GCA_900067245_02802, GCA_900067245_02803, CDL20_02960, CDL23_05550, CDL24_07545
Mixed, incl. Cation/H+ exchanger, and Chloride transport: CDL18_00750, CDL25_04125, CDL25_06225, CDL18_04800, CDL20_03920, CDL25_06205, CDL25_06200, CDL18_04780, ligA, CDL20_03950, CDL20_02960, CDL23_05550, CDL24_07545
Mixed, incl. SGNH hydrolase-type esterase domain, and Pseudouridine synthase, RsuA/RluB/E/F: CDL18_04800, CDL20_03920, CDL25_06205, CDL25_06200, CDL18_04780, ligA
Cation/H+ exchanger, and Chloride transport: CDL18_00750, CDL25_04125, CDL20_03950, CDL20_02960, CDL23_05550, CDL24_07545
Mixed, incl. Peptidase M20, dimerisation domain, and Disulfide oxidoreductase activity: pepT, CDL23_02290, CDL24_05295, GCA_900067245_02802, GCA_900067245_02803
Mixed, incl. Nucleoplasm, and Ribokinase/fructokinase: CDL20_03225, CDL23_09695, CDL27_01450, CDL25_02840, CDL27_01440
Mixed, incl. Proton-transporting two-sector ATPase complex, and Protein of unknown function (DUF3533): CDL18_03235, CDL18_01945, CDL23_05155, trmB, CDL23_05260, CDL25_14820, CDL27_16340, CDL18_12200, CDL25_14805, CDL18_12210, atpA, CDL27_16345, atpD, atpD-2, atpB, atpA-2, CDL27_09415, CDL24_12555, atpE, CDL18_11495, CDL25_12645, CDL18_11485, CDL18_11475, CDL20_06595, CDL18_11465, CDL18_11460, CDL23_10840, CDL18_08960, CDL27_02220, CDL27_02225, CDL27_02230, CDL25_08355, GCA_900067245_02974, GCA_900067245_02977
ATPase-coupled ion transmembrane transporter activity, and V-type ATP synthase regulatory subunit B/beta: trmB, CDL23_05260, CDL25_14820, CDL27_16340, CDL18_12200, CDL25_14805, CDL18_12210, atpA, CDL27_16345, atpD, atpD-2, atpB, atpA-2, CDL27_09415, CDL24_12555, atpE, CDL18_11495, CDL25_12645, CDL18_11485, CDL18_11475, CDL20_06595, CDL18_11465, CDL18_11460, CDL23_10840
ATPase-coupled ion transmembrane transporter activity: CDL25_14820, CDL27_16340, CDL18_12200, CDL25_14805, CDL18_12210, atpA, CDL27_16345, atpD, atpD-2, atpB, atpA-2, CDL27_09415, CDL24_12555, atpE, CDL18_11495, CDL25_12645
ATPase-coupled ion transmembrane transporter activity: CDL25_14820, CDL27_16340, CDL25_14805, CDL18_12210, atpA, CDL27_16345, atpD
ATPase-coupled ion transmembrane transporter activity: atpD-2, atpB, atpA-2, CDL27_09415, CDL24_12555, atpE, CDL18_11495, CDL25_12645
Mixed, incl. Cobalamin-binding domain superfamily, and DegT/DnrJ/EryC1/StrS aminotransferase family: CDL18_11475, CDL20_06595, CDL18_11465, CDL18_11460, CDL23_10840
Transcription termination, and RNA polymerase: rpoZ, rho, nusG, rpoB, rpoC, nusA
Mixed, incl. Protein of unknown function (DUF3533), and tRNA-dihydrouridine synthase: CDL18_03235, CDL18_01945, CDL23_05155, CDL18_08960, CDL27_02220, CDL27_02225, CDL27_02230, CDL25_08355, GCA_900067245_02974, GCA_900067245_02977
Protein of unknown function (DUF3533), and tRNA-dihydrouridine synthase: CDL18_08960, CDL27_02220, CDL27_02225, CDL27_02230, CDL25_08355
Mostly uncharacterized, incl. DDE transposase sub-family, and Collagen binding: CDL18_03500, CDL23_01150, GCA_900067245_00521, CDL20_13855, GCA_900067245_01332, GCA_900067245_01391, GCA_900067245_01392, GCA_900067245_01393, GCA_900067245_01394, GCA_900067245_01435, CDL25_14665, CDL18_02975, CDL20_05990, CDL25_14680, CDL27_14305, CDL25_14690, CDL25_14695, CDL20_05965, CDL20_05960, srtB, CDL18_02930, ssb, CDL25_11890, CDL18_02850, CDL18_02840, GCA_900067245_02394, GCA_900067245_02395, GCA_900067245_02396, GCA_900067245_02438, GCA_900067245_02439, GCA_900067245_02440, GCA_900067245_02441, GCA_900067245_02442, CDL23_11685, CDL23_11690, CDL24_03355, CDL24_03365, CDL25_11530, GCA_900067245_02690, CDL25_06720, CDL27_06165, CDL18_05095, CDL27_06155, CDL27_06150, CDL18_11185
Mostly uncharacterized, incl. Collagen binding, and Glutathione metabolism: CDL18_03500, CDL23_01150, CDL20_13855, GCA_900067245_01332, CDL25_14665, CDL18_02975, CDL20_05990, CDL25_14680, CDL27_14305, CDL25_14690, CDL25_14695, CDL20_05965, CDL20_05960, srtB, CDL18_02930, ssb, CDL25_11890, CDL18_02850, CDL18_02840, GCA_900067245_02394, GCA_900067245_02395, GCA_900067245_02396, GCA_900067245_02438, GCA_900067245_02439, GCA_900067245_02440, GCA_900067245_02441, GCA_900067245_02442, CDL18_11185
Mixed, incl. Glutathione metabolism, and Uncharacterised 5xTM membrane BCR, YitT family COG1284: CDL18_03500, CDL23_01150, CDL20_13855, GCA_900067245_01332, CDL25_14665, CDL18_02975, CDL20_05990, CDL25_14680, CDL27_14305, CDL25_14690, CDL25_14695, CDL20_05965, CDL20_05960, CDL18_02930, ssb, CDL25_11890, CDL18_02850, CDL18_02840, CDL18_11185
Mixed, incl. DNA replication, and Lactate oxidation: CDL18_03500, CDL20_13855, CDL27_14305, CDL25_14690, CDL25_14695, CDL20_05965, CDL20_05960, CDL18_02930, ssb, CDL25_11890, CDL18_02850, CDL18_02840
Mixed, incl. Lactate oxidation, and Primosome PriB/single-strand DNA-binding: CDL20_05965, CDL20_05960, CDL18_02930, ssb, CDL25_11890, CDL18_02850, CDL18_02840
Mixed, incl. IMP cyclohydrolase activity, and BspA type Leucine rich repeat region: CDL18_03500, CDL20_13855, CDL27_14305, CDL25_14690, CDL25_14695
